MapMan bin: Cell cycle organisation > mitosis and meiosis > sister chromatid separation > cohesin regulator complex > meiotic-specific Kleisin-type component SYN1
Species: Fragaria vesca
Database: MapMan bin assignment (PLAZA 5.0)
Identifier: 13.3.4.1.4
Parent bin: Cell cycle organisation > mitosis and meiosis > sister chromatid separation > cohesin regulator complex

Genes assigned to this bin (1):
- FvH4_5g35270
